# Primary immunodeficiency - Artibeus jamaicensis (Jamaican fruit-eating bat)
KEGG pathway ajm05340
Organism: Artibeus jamaicensis (Jamaican fruit-eating bat) (Eukaryotes > Animals > Mammals > Chiroptera)
The steps and any description are KEGG's general ones. This genome's genes are matched to them by orthology.
Class: Human Diseases > Immune disease

Primary immunodeficiencies (PIs) are a heterogeneous group of disorders, which affect cellular and humoral immunity or non-specific host defense mechanisms mediated by complement proteins, and cells such as phagocytes and natural killer (NK) cells. These disorders of the immune system cause increased susceptibility to infection, autoimmune disease, and malignancy. Most of PIs are due to genetic defects that affect cell maturation or function at different levels during hematopoiesis. Disruption of the cellular immunity is observed in patients with defects in T cells or both T and B cells. These cellular immunodeficiencies comprise 20% of all PIs. Disorders of humoral immunity affect B-cell differentiation and antibody production. They account for 70% of all PIs.

## Genes
  ADA (119063284): adenosine deaminase [K01488; EC 3.5.4.4]
  CD40 (119063314): tumor necrosis factor receptor superfamily member 5 isoform X1 [K03160]
  CD40LG (119058100): CD40 ligand [K03161]
  UNG (119057458): uracil-DNA glycosylase [K03648; EC 3.2.2.27]
  IL2RG (119035395): cytokine receptor common subunit gamma isoform X1 [K05070]
  IL7R (119036993): interleukin-7 receptor subunit alpha isoform X1 [K05072]
  TNFRSF13B (119062284): tumor necrosis factor receptor superfamily member 13B [K05150]
  TNFRSF13C (119060518): tumor necrosis factor receptor superfamily member 13C [K05151]
  TAP1 (119049933): antigen peptide transporter 1 isoform X1 [K05653; EC 7.4.2.14]
  TAP2 (119049937): antigen peptide transporter 2 [K05654; EC 7.4.2.14]
  LCK (119052321): tyrosine-protein kinase Lck [K05856; EC 2.7.10.2]
  CD3D (119050808): T-cell surface glycoprotein CD3 delta chain isoform X1 [K06450]
  CD3E (119050802): T-cell surface glycoprotein CD3 epsilon chain [K06451]
  CD4 (119060419): T-cell surface glycoprotein CD4 [K06454]
  CD8A (119034509): T-cell surface glycoprotein CD8 alpha chain [K06458]
  CD8B (119034510): T-cell surface glycoprotein CD8 beta chain [K06459]
  CD19 (119045362): B-lymphocyte antigen CD19 isoform X1 [K06465]
  PTPRC (119053401): receptor-type tyrosine-protein phosphatase C [K06478; EC 3.1.3.48]
  CD79A (119060146): CD79A antigen [K06506]
  119059178: immunoglobulin lambda-like polypeptide 1 [K06554]
  ICOS (119064376): inducible T-cell costimulator [K06713]
  IKBKG (119053789): NF-kappa-B essential modulator isoform X1 [K07210]
  119056005: tyrosine-protein kinase ZAP-70 [K07360; EC 2.7.10.2]
  BTK (119038485): tyrosine-protein kinase BTK [K07370; EC 2.7.10.2]
  BLNK (119044513): B-cell linker protein isoform X1 [K07371]
  CIITA (119053559): MHC class II transactivator isoform X1 [K08060; EC 2.7.11.1]
  RFX5 (119035081): DNA-binding protein RFX5 [K08061]
  RFXANK (119054754): DNA-binding protein RFXANK isoform X1 [K08062]
  119054770: DNA-binding protein RFXANK isoform X1 [K08062]
  RFXAP (119044404): regulatory factor X-associated protein [K08063]
  AIRE (119058769): autoimmune regulator [K10603]
  RAG1 (119036481): V(D)J recombination-activating protein 1 [K10628; EC 2.3.2.27]
  DCLRE1C (119046305): protein artemis isoform X1 [K10887; EC 3.1.-.-]
  RAG2 (119036485): recombination-activating protein 2 [K10988]
  AICDA (119065676): activation-induced cytidine deaminase [K10989; EC 3.5.4.38]
  JAK3 (119046817): tyrosine-protein kinase JAK3 isoform X2 [K11218; EC 2.7.10.2]
  ORAI1 (119048683): calcium release-activated calcium channel protein 1 [K16056]
